PpGpp biosynthesis in Candidatus Planktophila sulfonica

Class: Purine metabolism. Proteins placed by automatic annotation (unreviewed entries).

Sub-pathway: ppGpp from GTP
Step 1 of 2: GTP diphosphokinase (EC 2.7.6.5). Genes: A1sIA56_03585 (A0A249KGQ5)
  GTP + ATP = guanosine 3'-diphosphate 5'-triphosphate + AMP [RHEA:22088]
